LPS lipid A biosynthesis in Paenibacillus wynnii

Class: Bacterial outer membrane biogenesis. Proteins placed by automatic annotation (unreviewed entries).

Member: glucosamine-1-phosphate N-acetyltransferase (EC 2.3.1.157); UDP-N-acetylglucosamine diphosphorylase (EC 2.7.7.23). Genes: glmU (PWYN_11825, A0A098MBL7)
  alpha-D-glucosamine 1-phosphate + acetyl-CoA = N-acetyl-alpha-D-glucosamine 1-phosphate + CoA + H(+) [RHEA:13725]
  N-acetyl-alpha-D-glucosamine 1-phosphate + UTP + H(+) = UDP-N-acetyl-alpha-D-glucosamine + diphosphate [RHEA:13509]
